MapMan bin: RNA biosynthesis > organelle machinery > RNA polymerase activities > plastid-encoded RNA polymerase (PEP) complex > regulatory co-factor components > component TAC17
Species: Cardamine hirsuta
Database: MapMan bin assignment (PLAZA 5.0)
Identifier: 15.6.1.2.3.7
Parent bin: RNA biosynthesis > organelle machinery > RNA polymerase activities > plastid-encoded RNA polymerase (PEP) complex > regulatory co-factor components

Genes assigned to this bin (2):
- CARHR016210
- CARHR074000
